Glycine biosynthesis in Tissierella creatinophila DSM 6911

Class: Amino-acid biosynthesis. Proteins placed by automatic annotation (unreviewed entries).

Sub-pathway: glycine from L-serine
Step 1 of 1: glycine hydroxymethyltransferase (EC 2.1.2.1). Genes: glyA (TICRE_22830, A0A1U7M2Y5)
  (6R)-5,10-methylene-5,6,7,8-tetrahydrofolate + glycine + H2O = (6S)-5,6,7,8-tetrahydrofolate + L-serine [RHEA:15481]
